Toxoplasmosis - Eulemur rufifrons (Bennett's brown lemur)
KEGG pathway eruf05145
Organism: Eulemur rufifrons (Bennett's brown lemur) (Eukaryotes > Animals > Mammals > Primates)
Genes are placed on KEGG's reference pathway by orthology. The organism may not use every step.
Only part of this genome's gene assignments is listed here.
Class: Human Diseases > Infectious disease: parasitic

## Interactions and regulation (reference wiring, genes placed by orthology)
* IFNG binds IFNGR1/IFNGR2.
* IFNGR1/IFNGR2 binds JAK1/JAK2.
* JAK1/JAK2 activates STAT1 by phosphorylation.
* STAT1 activates CIITA.
* STAT1 induces expression of NOS2.
* LY96 binds TLR4.
* TLR4 activates MYD88.
* MYD88 activates IRAK1/IRAK4.
* IRAK1/IRAK4 activates TRAF6.
* TRAF6 activates the complex of TAB1/TAB2 + MAP3K7.
* 138398216 [TLR11] activates MYD88.
* SOCS1 inhibits JAK1/JAK2 by binding.
* LAMC1 group (LAMC1, LAMB1, LAMA1, LAMA2, LAMA3, LAMA5, LAMA4, LAMB2, LAMB3, LAMB4, LAMC2, LAMC3) binds ITGA6/ITGB1.
* HSPA8 group (HSPA8, HSPA6, 138395290 [HSPA1_6_8], 138395353 [HSPA1_6_8], 138395362 [HSPA1_6_8]) binds TLR2.
* TLR2 activates MYD88.
* MAP3K7 activates MAP2K3/MAP2K6 and CHUK/IKBKB/IKBKG by phosphorylation.
* MAP3K7 indirectly activates MAPK8/MAPK9/MAPK10 and MAPK3/MAPK1 by phosphorylation.
* MAP2K3/MAP2K6 activates MAPK13 group (MAPK13, MAPK14, MAPK11, MAPK12) by phosphorylation.
* CHUK/IKBKB/IKBKG phosphorylates NFKBIA/NFKBIB.
* NFKBIA/NFKBIB dissociates from NFKB1/RELA.
* NFKB1/RELA induces expression of NOS2, IL12A/IL12B, TNF, BCL2/BCL2L1/138378486 [BCL2L1] and BIRC2 group (BIRC2, BIRC3, XIAP, BIRC7).
* BIRC2 group inhibits CASP9 and CASP3.
* CASP9 activates CASP3.
* TNF binds TNFRSF1A.
* TNFRSF1A indirectly activates CASP8.
* CASP8 activates CASP3.
* CD40LG binds CD40.
* CD40 indirectly induces expression of IL12A/IL12B.
* GNAI1 group (GNAI1, GNAI2, GNAI3, GNAO1) indirectly activates PIK3CG/PIK3R6/PIK3R5.
* PIK3CG/PIK3R6/PIK3R5 activates PDPK1 via Phosphatidylinositol-3,4,5-trisphosphate.
* PDPK1 activates AKT2/AKT3/AKT1 by phosphorylation.
* AKT2/AKT3/AKT1 inhibits BAD by phosphorylation.
* PPIF activates 138386817 [CCR5].
* 138386817 [CCR5] activates GNAI1 group.
* GNAI1 group indirectly induces expression of IL12A/IL12B.
* ALOX5 is linked to Lipoxin A4 (relation type not given).
* IL10 binds IL10RA/IL10RB.
* IL10RA/IL10RB binds JAK1/TYK2.
* JAK1/TYK2 activates STAT3 by phosphorylation.
* STAT3 indirectly represses expression of IL12A/IL12B.

## Genes
* ALOX5 (138376248): arachidonate 5-lipoxygenase [K00461; EC 1.13.11.34]
* BAD (138385370): Bcl-2-antagonist of cell death [K02158]
* BCL2 (138383246): apoptosis regulator Bcl-2 [K02161]
* CASP3 (138399057): caspase 3 [K02187; EC 3.4.22.56]
* NFKB1 (138394013): nuclear factor NF-kappa-B p105 subunit [K02580]
* NFKBIB (138374340): NF-kappa-B inhibitor beta [K02581]
* TNF (138395379): tumor necrosis factor superfamily, member 2 [K03156]
* TNFRSF1A (138397212): tumor necrosis factor receptor superfamily member 1A [K03158]
* CD40 (138400636): tumor necrosis factor receptor superfamily member 5 [K03160]
* CD40LG (138378430): tumor necrosis factor ligand superfamily member 5 [K03161]
* TRAF6 (138384344): TNF receptor-associated factor 6 [K03175; EC 2.3.2.27]
* HSPA8 (138385083): (RefSeq) heat shock cognate 71 kDa protein [K03283]
* HSPA6 (138389817): (RefSeq) LOW QUALITY PROTEIN: heat shock 70 kDa protein 6 [K03283]
* 138395290: heat shock 70 kDa protein 1-like [K03283]
* 138395353: heat shock 70 kDa protein 1B [K03283]
* 138395362: heat shock 70 kDa protein 1 [K03283]
* 138386817: C-C chemokine receptor type 5 [K04180]
* MAPK3 (138394041): mitogen-activated protein kinase 1/3 [K04371; EC 2.7.11.24]
* MAPK1 (138401920): mitogen-activated protein kinase 1/3 [K04371; EC 2.7.11.24]
* CASP8 (138393775): caspase 8 [K04398; EC 3.4.22.61]
* CASP9 (138389168): caspase 9 [K04399; EC 3.4.22.62]
* TAB1 (138396559): TAK1-binding protein 1 [K04403]
* TAB2 (138396063): TAK1-binding protein 2 [K04404]
* MAP3K7 (138395898): mitogen-activated protein kinase kinase kinase 7 [K04427; EC 2.7.11.25]
* MAP2K3 (138391846): mitogen-activated protein kinase kinase 3 [K04432; EC 2.7.12.2]
* MAP2K6 (138392214): mitogen-activated protein kinase kinase 6 [K04433; EC 2.7.12.2]
* MAPK8 (138375976): mitogen-activated protein kinase 8/9/10 (c-Jun N-terminal kinase) [K04440; EC 2.7.11.24]
* MAPK9 (138383512): mitogen-activated protein kinase 8/9/10 (c-Jun N-terminal kinase) [K04440; EC 2.7.11.24]
* MAPK10 (138393970): mitogen-activated protein kinase 8/9/10 (c-Jun N-terminal kinase) [K04440; EC 2.7.11.24]
* MAPK13 (138395244): p38 MAP kinase [K04441; EC 2.7.11.24]
* MAPK14 (138395533): p38 MAP kinase [K04441; EC 2.7.11.24]
* MAPK11 (138396253): p38 MAP kinase [K04441; EC 2.7.11.24]
* MAPK12 (138397578): p38 MAP kinase [K04441; EC 2.7.11.24]
* JAK2 (138387249): Janus kinase 2 [K04447; EC 2.7.10.2]
* AKT2 (138374757): RAC serine/threonine-protein kinase [K04456; EC 2.7.11.1]
* AKT3 (138393399): RAC serine/threonine-protein kinase [K04456; EC 2.7.11.1]
* AKT1 (138396936): RAC serine/threonine-protein kinase [K04456; EC 2.7.11.1]
* CHUK (138376631): inhibitor of nuclear factor kappa-B kinase subunit alpha [K04467; EC 2.7.11.10]
* GNAO1 (138373966): guanine nucleotide-binding protein G(o) subunit alpha isoform X1 [K04534]
* 138378486: Bcl-2-like 1 (apoptosis regulator Bcl-X) [K04570]
* BCL2L1 (138400811): Bcl-2-like 1 (apoptosis regulator Bcl-X) [K04570]
* GNAI1 (138377567): guanine nucleotide-binding protein G(i) subunit alpha [K04630]
* GNAI2 (138388180): guanine nucleotide-binding protein G(i) subunit alpha [K04630]
* GNAI3 (138390904): guanine nucleotide-binding protein G(i) subunit alpha [K04630]
* IFNG (138396723): interferon gamma [K04687]
* STAT3 (138392149): signal transducer and activator of transcription 3 [K04692]
* SOCS1 (138394377): suppressor of cytokine signaling 1 [K04694]
* XIAP (138378043): E3 ubiquitin-protein ligase XIAP [K04725; EC 2.3.2.27]
* MYD88 (138386772): myeloid differentiation primary response protein MyD88 [K04729]
* IRAK1 (138377827): interleukin-1 receptor-associated kinase 1 [K04730; EC 2.7.11.1]
* IRAK4 (138396592): interleukin-1 receptor-associated kinase 4 [K04733; EC 2.7.11.1]
* NFKBIA (138378882): NF-kappa-B inhibitor alpha [K04734]
* RELA (138385332): transcription factor p65 [K04735]
* IFNGR1 (138395265): interferon gamma receptor 1 [K05132]
* IFNGR2 (138387854): interferon gamma receptor 2 [K05133]
* IL10RA (138383798): interleukin 10 receptor alpha [K05134]
* IL10RB (138387857): interleukin 10 receptor beta [K05135]
* LY96 (138381812): lymphocyte antigen 96 [K05400]
* IL12A (138386539): interleukin 12A [K05406]
* IL12B (138393163): interleukin 12B [K05425]
* IL10 (138375686): interleukin 10 [K05443]
* LAMC1 (138375844): laminin, gamma 1 [K05635]
* LAMB1 (138377048): laminin, beta 1 [K05636]
* LAMA1 (138383188): laminin, alpha 1/2 [K05637]
* LAMA2 (138396065): laminin, alpha 1/2 [K05637]
* ITGB1 (138375272): integrin beta 1 [K05719]
* LAMA3 (138383480): laminin, alpha 3/5 [K06240]
* LAMA5 (138400746): laminin, alpha 3/5 [K06240]
* LAMA4 (138395914): laminin, alpha 4 [K06241]
* LAMB2 (138388157): laminin, beta 2 [K06243]
* LAMB3 (138375646): laminin, beta 3 [K06244]
* LAMB4 (138377138): laminin, beta 4 [K06245]
* LAMC2 (138375604): laminin, gamma 2 [K06246]
* LAMC3 (138387635): laminin, gamma 3 [K06247]
* PDPK1 (138394731): 3-phosphoinositide dependent protein kinase-1 [K06276; EC 2.7.11.1]
* ITGA6 (138385170): integrin alpha 6 [K06485]
* IKBKB (138393648): inhibitor of nuclear factor kappa-B kinase subunit beta [K07209; EC 2.7.11.10]
* IKBKG (138378585): inhibitor of nuclear factor kappa-B kinase subunit gamma [K07210]
* CIITA (138394308): MHC class II transactivator [K08060; EC 2.7.11.1]
* PPIF (138376305): peptidyl-prolyl isomerase F (cyclophilin D) [K09565; EC 5.2.1.8]
* TLR2 (138398593): toll-like receptor 2 [K10159]
* TLR4 (138387524): toll-like receptor 4 [K10160]
* JAK1 (138390678): Janus kinase 1 [K11217; EC 2.7.10.2]
* TYK2 (138389693): non-receptor tyrosine-protein kinase TYK2 [K11219; EC 2.7.10.2]
* STAT1 (138396299): signal transducer and activator of transcription 1 [K11220]
* NOS2 (138391341): nitric-oxide synthase, inducible [K13241; EC 1.14.13.39]
* TGFB1 (138374428): transforming growth factor beta-1 [K13375]
* TGFB2 (138375722): transforming growth factor beta-2 [K13376]
* TGFB3 (138380743): transforming growth factor beta-3 [K13377]
* 138398216: toll-like receptor 11 [K14142]
* BIRC2 (138383891): baculoviral IAP repeat-containing protein 2/3 [K16060]
* BIRC3 (138383892): baculoviral IAP repeat-containing protein 2/3 [K16060]
* BIRC7 (138400767): baculoviral IAP repeat-containing protein 7/8 [K16061]
* PIK3CG (138377208): phosphatidylinositol-4,5-bisphosphate 3-kinase catalytic subunit gamma [K21289; EC 2.7.1.153]
* PIK3R6 (138392533): phosphoinositide-3-kinase regulatory subunit 5/6 [K21290]
* PIK3R5 (138392534): phosphoinositide-3-kinase regulatory subunit 5/6 [K21290]
